MapMan bin: Phytohormone action > signalling peptides > NCRP (non-cysteine-rich-peptide) category > phytosulfokine activity
Species: Cardamine hirsuta
Database: MapMan bin assignment (PLAZA 5.0)
Identifier: 11.10.1.2
Parent bin: Phytohormone action > signalling peptides > NCRP (non-cysteine-rich-peptide) category
Child terms with annotated genes: Phytohormone action > signalling peptides > NCRP (non-cysteine-rich-peptide) category > phytosulfokine activity > pythosulfokine precursor polypeptide (PSK) (9); Phytohormone action > signalling peptides > NCRP (non-cysteine-rich-peptide) category > phytosulfokine activity > pythosulfokine peptide receptor (PSKR) (3)

Phytohormone action > signalling peptides > NCRP (non-cysteine-rich-peptide) category > phytosulfokine activity > pythosulfokine precursor polypeptide (PSK) (9):
CARHR114180, CARHR151430, CARHR279870, CARHR114170, CARHR158860, CARHR013920, CARHR246110, CARHR292820, CARHR209590

Phytohormone action > signalling peptides > NCRP (non-cysteine-rich-peptide) category > phytosulfokine activity > pythosulfokine peptide receptor (PSKR) (3):
- CARHR144880
- CARHR267010
- CARHR014970
